RNA biosynthesis > RNA polymerase II-dependent transcription > upstream transcription pausing
Spirodela polyrhiza, MapMan bin assignment (PLAZA 5.0)

Identifier: 15.3.7
Parent bin: RNA biosynthesis > RNA polymerase II-dependent transcription
Child terms with annotated genes: RNA biosynthesis > RNA polymerase II-dependent transcription > upstream transcription pausing > regulatory protein (BDR) (1)

RNA biosynthesis > RNA polymerase II-dependent transcription > upstream transcription pausing > regulatory protein (BDR) (1):
Spipo0G0049400
